# Cobalamin transport and metabolism - Streptomyces cinereoruber
KEGG pathway scin04980
Organism: Streptomyces cinereoruber (Prokaryotes > Bacteria > Actinomycetota > Streptomyces)
Derived from the reference map by orthology, which does not show that the pathway is active here.
Class: Organismal Systems > Digestive system

[Interactions and regulation (reference wiring, genes placed by orthology)]
CP977_23745 [MMAB] activates Cob(II)alamin by binding.
Cobamide coenzyme activates CP977_29580 [MUT]/CP977_29585 [MUT].
Cobamide coenzyme binds meaB.
meaB binds CP977_29580 [MUT]/CP977_29585 [MUT].

[Genes]
CP977_23745: cob(I)yrinic acid a,c-diamide adenosyltransferase [K00798; EC 2.5.1.17]
meaB (CP977_23825): methylmalonyl Co-A mutase-associated GTPase MeaB [K07588; EC 3.6.5.-]
meaB (CP977_29575): methylmalonyl Co-A mutase-associated GTPase MeaB [K07588; EC 3.6.5.-]
CP977_29580: methylmalonyl-CoA mutase [K01847; EC 5.4.99.2]
CP977_29585: methylmalonyl-CoA mutase [K01847; EC 5.4.99.2]
metH (CP977_07255): methionine synthase [K00548; EC 2.1.1.13]
